Protein glycosylation in Chlorobium phaeobacteroides DSM 266

Class: Protein modification. Proteins placed by automatic annotation (unreviewed entries).

Other members. Genes: Cpha266_1840 (A1BHH9), Cpha266_1841 (A1BHI0)
